One subsystem of KBase model GCF_000970285.1, a genome-scale metabolic model of Methanosarcina horonobensis HB-1 = JCM 15518: 19 reactions and 19 genes.
The model file names no subsystems; reactions are grouped by the subsystem or pathway that their identifiers have in BiGG, VMH, KEGG or MetaCyc, so a group may be only a fragment of its pathway.

- ATP + Shikimate ⇌ ADP + H+ + 3-phosphoshikimate in the cytosol. ATP:shikimate 3-phosphotransferase (EC 2.7.1.71), encoded by MSHOH_RS11080 or MSHOH_RS15880. KEGG R02412.
- Phosphoenolpyruvate + 3-phosphoshikimate ⇌ Phosphate + 5-O--1-Carboxyvinyl-3-phosphoshikimate in the cytosol. Phosphoenolpyruvate:3-phosphoshikimate 5-O-(1-carboxyvinyl)-transferase (EC 2.5.1.19), encoded by aroA. KEGG R03460.
- 5-O--1-Carboxyvinyl-3-phosphoshikimate → Phosphate + Chorismate in the cytosol. 5-O-(1-Carboxyvinyl)-3-phosphoshikimate phosphate-lyase (chorismate-forming) (EC 4.2.3.5), encoded by aroC. KEGG R01714.
- L-Glutamine + Chorismate → Pyruvate + L-Glutamate + H+ + Anthranilate in the cytosol. Chorismate pyruvate-lyase (amino-accepting) (EC 4.1.3.27), encoded by MSHOH_RS09750 and trpE. KEGG R00986.
- Anthranilate + PRPP → PPi + H+ + N-5-phosphoribosyl-anthranilate in the cytosol. N-(5-Phospho-D-ribosyl)anthranilate:pyrophosphate phosphoribosyl-transferase (EC 2.4.2.18), encoded by trpD. KEGG R01073.
- N-5-phosphoribosyl-anthranilate ⇌ 1-(2-carboxyphenylamino)-1-deoxyribulose 5-phosphate in the cytosol. N-(5-Phospho-beta-D-ribosyl)anthranilate ketol-isomerase (EC 5.3.1.24), encoded by MSHOH_RS11045 and MSHOH_RS09740. KEGG R03509.
- H+ + 1-(2-carboxyphenylamino)-1-deoxyribulose 5-phosphate → H2O + CO2 + Indoleglycerol phosphate in the cytosol. 1-(2-Carboxyphenylamino)-1-deoxy-D-ribulose-5-phosphate carboxy-lyase(cyclizing) (EC 4.1.1.48), encoded by MSHOH_RS09720. KEGG R03508.
- Indoleglycerol phosphate ⇌ Glyceraldehyde3-phosphate + indol in the cytosol. (1S,2R)-1-C-(indol-3-yl)glycerol 3-phosphate D-glyceraldehyde-3-phosphate-lyase (EC 4.1.2.8, 4.2.1.20), encoded by trpB and trpA. KEGG R02340.
- L-Serine + indol → H2O + L-Tryptophan in the cytosol. L-serine hydro-lyase (adding indole; L-tryptophan-forming) (EC 4.2.1.122, 4.2.1.20), encoded by trpB and trpA. KEGG R00674.
- NH3 + Chorismate → H2O + Pyruvate + H+ + Anthranilate in the cytosol. chorismate pyruvate-lyase (amino-accepting; anthranilate-forming) (EC 4.1.3.27), encoded by MSHOH_RS09750 and trpE. KEGG R00985.
- Chorismate → Prephenate in the cytosol. Chorismate pyruvatemutase (EC 5.4.99.5), no gene assigned. KEGG R01715.
- NAD + Prephenate → NADH + CO2 + p-hydroxyphenylpyruvate in the cytosol. Prephenate:NAD+ oxidoreductase(decarboxylating) (EC 1.3.1.12), encoded by MSHOH_RS00265. KEGG R01728.
- NADP + Prephenate → NADPH + CO2 + p-hydroxyphenylpyruvate in the cytosol. Prephenate:NADP+ oxidoreductase(decarboxylating) (EC 1.3.1.13), encoded by MSHOH_RS00265. KEGG R01730.
- H+ + Prephenate → H2O + CO2 + Phenylpyruvate in the cytosol. prephenate hydro-lyase (decarboxylating; phenylpyruvate-forming) (EC 4.2.1.51, 4.2.1.91), encoded by MSHOH_RS05760. KEGG R01373.
- Oxaloacetate + Pretyrosine ⇌ L-Aspartate + Prephenate in the cytosol. L-arogenate:2-oxoglutarate aminotransferase (EC 2.6.1.57, 2.6.1.78), encoded by MSHOH_RS15850 and MSHOH_RS17670. KEGG R01731.
- NADP + Shikimate ⇌ NADPH + H+ + 3-Dehydroshikimate in the cytosol. Shikimate:NADP+ 3-oxidoreductase (EC 1.1.1.25, 1.1.1.282), encoded by MSHOH_RS00270. KEGG R02413.
- H2O + Phosphoenolpyruvate + D-Erythrose4-phosphate → Phosphate + DAHP in the cytosol. Phosphoenolpyruvate:D-erythrose-4-phosphate C-(1-carboxyvinyl)transferase (phosphate hydrolysing, 2-carboxy-2-oxoethyl-forming) (EC 2.5.1.54, 4.1.2.15), no gene assigned. KEGG R01826.
- DAHP → Phosphate + 5-Dehydroquinate in the cytosol. 2-Dehydro-3-deoxy-D-arabino-heptonate 7-phosphate phosphate-lyase (cyclyzing) (EC 4.2.3.4), encoded by MSHOH_RS00280. KEGG R03083.
- 5-Dehydroquinate → H2O + 3-Dehydroshikimate in the cytosol. 3-Dehydroquinate hydro-lyase (EC 4.2.1.10), encoded by aroD. KEGG R03084.

Genes: trpB, trpA, MSHOH_RS11080, MSHOH_RS15880, MSHOH_RS00265, MSHOH_RS00280, MSHOH_RS09750, trpE, MSHOH_RS00270, MSHOH_RS05760, aroC, MSHOH_RS15850, MSHOH_RS17670, MSHOH_RS11045, MSHOH_RS09740, trpD, aroA, aroD, MSHOH_RS09720

Subsystem: Phenylalanine, tyrosine and tryptophan biosynthesis